# Carbon fixation pathways in prokaryotes - Stenella coeruleoalba (striped dolphin)
KEGG pathway scoo00720
Organism: Stenella coeruleoalba (striped dolphin)
Derived from the reference map by orthology, which does not show that the pathway is active here.
Only part of this genome's gene assignments is listed here.
Class: Metabolism > Energy metabolism

Reactions
- (R)-Methylmalonyl-CoA <=> Succinyl-CoA (R00833, EC 5.4.99.2). Catalysed by methylmalonyl-CoA mutase: MMUT (307193562).
- Fumarate <=> (S)-Malate. (S)-Malate <=> Fumarate + H2O (R01082, EC 4.2.1.2). Catalysed by fumarate hydratase, class II: FH (307177826).
- Pyruvate => Oxaloacetate. ATP + Pyruvate + HCO3- <=> ADP + Orthophosphate + Oxaloacetate (R00344, EC 6.4.1.1). Catalysed by pyruvate carboxylase: PC (307189980).
- 2-Oxoglutarate => Isocitrate. Isocitrate + NADP+ <=> 2-Oxoglutarate + CO2 + NADPH + H+ (R00267, EC 1.1.1.42). Catalysed by isocitrate dehydrogenase: IDH2 (307181705), IDH1 (307188010).
- Isocitrate => cis-Aconitate. Isocitrate <=> cis-Aconitate + H2O (R01900, EC 4.2.1.3). Catalysed by aconitate hydratase: ACO1 (307189649), ACO2 (307194220).
- cis-Aconitate => Citrate. Citrate <=> cis-Aconitate + H2O (R01325, EC 4.2.1.3). Catalysed by aconitate hydratase: ACO1, ACO2.
- Citrate => Acetyl-CoA. ATP + Citrate + CoA <=> ADP + Orthophosphate + Acetyl-CoA + Oxaloacetate (R00352, EC 2.3.3.8). Catalysed by ATP citrate (pro-S)-lyase: ACLY (307177257).
- Acetate => Acetyl-CoA. ATP + Acetate + CoA <=> AMP + Diphosphate + Acetyl-CoA (R00235, EC 6.2.1.1). Catalysed by acetyl-CoA synthetase: ACSS1 (307198441), ACSS2 (307199031).
